Organism: Fusarium zealandicum. Proteins placed by automatic annotation (unreviewed entries).

Sub-pathway: betaine aldehyde from choline (monooxygenase route)
Step 1 of 1: choline monooxygenase (EC 1.14.15.7). Genes: FZEAL_8508 (A0A8H4UE07), FZEAL_7160 (A0A8H4UH76)
  choline + 2 reduced [2Fe-2S]-[ferredoxin] + O2 + 2 H(+) = betaine aldehyde hydrate + 2 oxidized [2Fe-2S]-[ferredoxin] + H2O [RHEA:17769]

Pathway: betaine biosynthesis via choline pathway (amine and polyamine biosynthesis) in Fusarium zealandicum.
